Pathway: Monobactam biosynthesis - Clostridium sporogenes
KEGG pathway cld00261
Organism: Clostridium sporogenes (Prokaryotes > Bacteria > Clostridia > Clostridium)
Genes are placed on KEGG's reference pathway by orthology. The organism may not use every step.
Class: Metabolism > Biosynthesis of other secondary metabolites

Reactions
  L-Aspartate => 4-Phospho-L-aspartate. ATP + L-Aspartate <=> ADP + 4-Phospho-L-aspartate (R00480, EC 2.7.2.4). Catalysed by aspartate kinase: CLSPO_c17060, dapG (CLSPO_c25090), lysC (CLSPO_c34600).
  Pyruvate + L-Aspartate 4-semialdehyde => (2S,4S)-4-Hydroxy-2,3,4,5-tetrahydrodipicolinate. L-Aspartate 4-semialdehyde + Pyruvate <=> (2S,4S)-4-Hydroxy-2,3,4,5-tetrahydrodipicolinate + H2O (R10147, EC 4.3.3.7). Catalysed by 4-hydroxy-tetrahydrodipicolinate synthase: dapA (CLSPO_c32570).
  (2S,4S)-4-Hydroxy-2,3,4,5-tetrahydrodipicolinate => 2,3,4,5-Tetrahydrodipicolinate. 2,3,4,5-Tetrahydrodipicolinate + NAD+ + H2O <=> (2S,4S)-4-Hydroxy-2,3,4,5-tetrahydrodipicolinate + NADH + H+ (R04198, EC 1.17.1.8). Catalysed by 4-hydroxy-tetrahydrodipicolinate reductase: dapB1 (CLSPO_c08090), dapB2 (CLSPO_c32580).
  (2S,4S)-4-Hydroxy-2,3,4,5-tetrahydrodipicolinate => 2,3,4,5-Tetrahydrodipicolinate. 2,3,4,5-Tetrahydrodipicolinate + NADP+ + H2O <=> (2S,4S)-4-Hydroxy-2,3,4,5-tetrahydrodipicolinate + NADPH + H+ (R04199, EC 1.17.1.8). Catalysed by 4-hydroxy-tetrahydrodipicolinate reductase: dapB1, dapB2.

Other genes on the map
  asd2 (CLSPO_c32560): aspartate-semialdehyde dehydrogenase Asd [K00133; EC 1.2.1.11]
